Organism: Aquila chrysaetos chrysaetos. Proteins placed by automatic annotation (unreviewed entries).

Member: aldose 1-epimerase (EC 5.1.3.3). Genes: GALM (A0A663E6Z1)
  alpha-D-glucose = beta-D-glucose [RHEA:10264]
  alpha-D-galactose = beta-D-galactose [RHEA:28675]
Member: UDP-glucose--hexose-1-phosphate uridylyltransferase (EC 2.7.7.12). Genes: GALT (A0A663FDA4)
  alpha-D-galactose 1-phosphate + UDP-alpha-D-glucose = alpha-D-glucose 1-phosphate + UDP-alpha-D-galactose [RHEA:13989]
Member: UDP-glucose 4-epimerase (EC 5.1.3.2); UDP-N-acetylglucosamine 4-epimerase (EC 5.1.3.7). Genes: GALE (A0A663EI62)
  UDP-alpha-D-glucose = UDP-alpha-D-galactose [RHEA:22168]
  UDP-N-acetyl-alpha-D-glucosamine = UDP-N-acetyl-alpha-D-galactosamine [RHEA:20517]

Pathway: galactose metabolism (carbohydrate metabolism) in Aquila chrysaetos chrysaetos.
